A KEGG organism pathway
Organism: Lactiplantibacillus plantarum JDM1 (Prokaryotes > Bacteria > Bacilli > Lactiplantibacillus)
Derived from the reference map by orthology, which does not show that the pathway is active here.

[Genes]
* nth1 (JDM1_2296): DNA-(apurinic or apyrimidinic site) lyase [K10773; EC 3.2.2.-, 4.2.99.18]
* ung (JDM1_0670): uracil-DNA glycosylase [K03648; EC 3.2.2.27]
* mutY (JDM1_2685): A/G-specific adenine glycosylase (putative) [K03575; EC 3.2.2.31]
* JDM1_1680: N-methylpurine-DNA glycosylase (putative) [K03652; EC 3.2.2.21]
* fpg (JDM1_1263): formamidopyrimidine-DNA glycosylase [K10563; EC 3.2.2.23, 4.2.99.18]
* tag1 (JDM1_0262): DNA-3-methyladenine glycosylase I [K01246; EC 3.2.2.20]
* tag2 (JDM1_2420): DNA-3-methyladenine glycosylase I [K01246; EC 3.2.2.20]
* tag3 (JDM1_2645): DNA-3-methyladenine glycosylase I [K01246; EC 3.2.2.20]
* exoA (JDM1_0675): exodeoxyribonuclease III [K01142; EC 3.1.11.2]
* nfo (JDM1_1666): endonuclease IV [K01151; EC 3.1.21.2]
* polA (JDM1_1262): DNA-directed DNA polymerase I [K02335; EC 2.7.7.7]
* recJ (JDM1_1746): single-strand DNA-specific exonuclease RecJ [K07462; EC 3.1.-.-]
* ligA (JDM1_0940): DNA ligase (NAD+) [K01972; EC 6.5.1.2]

The pathway described above: Base excision repair - Lactiplantibacillus plantarum JDM1
KEGG pathway lpj03410
Class: Genetic Information Processing > Replication and repair
